5-phospho-alpha-D-ribose 1-diphosphate biosynthesis in Neisseria gonorrhoeae NCCP11945

Class: Metabolic intermediate biosynthesis. Proteins placed by automatic annotation (unreviewed entries).

Sub-pathway: 5-phospho-alpha-D-ribose 1-diphosphate from D-ribose 5-phosphate (route I)
Step 1 of 1: ribose-phosphate diphosphokinase (EC 2.7.6.1). Genes: prs (NGK_0611, B4RKF1)
  D-ribose 5-phosphate + ATP = 5-phospho-alpha-D-ribose 1-diphosphate + AMP + H(+) [RHEA:15609]
